S-adenosyl-L-methionine biosynthesis in Pseudomonas helleri

Class: Amino-acid biosynthesis. Proteins placed by automatic annotation (unreviewed entries).

Sub-pathway: S-adenosyl-L-methionine from L-methionine
Step 1 of 1: methionine adenosyltransferase (EC 2.5.1.6). Genes: metK (GHO30_09015, A0A6I1WL00)
  L-methionine + ATP + H2O = S-adenosyl-L-methionine + phosphate + diphosphate [RHEA:21080]
